Pyruvate metabolism in Streptomyces catenulae NRRL B 2342
Subsystem of EMBL GEMs Streptomyces catenulae NRRL B 2342, a genome-scale metabolic model of Streptomyces catenulae NRRL B 2342. It holds 13 reactions and 15 genes.
The model file names no subsystems; reactions are grouped by the subsystem or pathway that their identifiers have in BiGG, VMH, KEGG or MetaCyc, so a group may be only a fragment of its pathway.

1. Acetate kinase, EC 2.7.2.15
   Acetate + ATP <-> Acetyl phosphate + ADP  (cytosol)
   Genes: WP_030280640.1

2. Phosphotransacetylase, EC 2.3.1.8
   Acetyl-CoA + Phosphate <-> Acetyl phosphate + CoA  (cytosol)
   Genes: WP_030280639.1

3. Acetyl-CoA synthetase, EC 6.2.1.1
   Acetate + ATP + CoA -> Acetyl-CoA + AMP + Diphosphate  (cytosol)
   Genes: WP_030279199.1 or WP_030285399.1 or WP_078653893.1

4. Acetaldehyde dehydrogenase (acetylating), EC 1.2.1.10
   Acetaldehyde + CoA + NAD+ <-> Acetyl-CoA + H+ + NADH  (cytosol)
   Genes: WP_030281131.1

5. Aldose reductase (acetol)
   Acetol + H+ + NADPH -> (S)-Propane-1,2-diol + NADP+  (cytosol)

6. D-Lactaldehyde NAD+ oxidoreductase (glutathione-formylating)
   Reduced glutathione + D-Lactaldehyde + NAD+ <-> H+ + (R)-S-Lactoylglutathione + NADH  (cytosol)
   Genes: WP_030287492.1 or WP_030289214.1

7. D-lactate dehydrogenase, EC 1.1.1.28
   D-Lactate + NAD+ <-> H+ + NADH + Pyruvate  (cytosol)
   Genes: WP_030281792.1

8. Pyruvate flavodoxin oxidoreductase, EC 1.2.7.-, 1.2.7.1
   CoA + H+ + Pyruvate + Flavodoxin (oxidized) - obsolete -> Acetyl-CoA + CO2 + Flavodoxin (reduced) - obsolete  (cytosol)
   Genes: WP_030284210.1 and WP_030289187.1

9. Pyruvate synthase
   CoA + 2 Flavodoxin semi oxidized + Pyruvate -> Acetyl-CoA + CO2 + 2 Flavodoxin reduced + H+  (cytosol)

10. Pyruvate decarboxylase, EC 4.1.1.1
   H+ + Pyruvate -> Acetaldehyde + CO2  (cytosol)
   Genes: WP_030279099.1

11. Alcohol dehydrogenase  reverse rxn  acetaldehyde   ethanol, EC 1.1.1.71
   Acetaldehyde + H+ + NADH -> Ethanol + NAD+  (cytosol)
   Genes: WP_030279790.1

12. Alcohol dehydrogenase (ethanol), EC 1.1.1.71
   Ethanol + NAD+ <-> Acetaldehyde + H+ + NADH  (cytosol)
   Genes: WP_030279790.1 or WP_030284871.1 or WP_030287492.1

13. Oxaloacetate decarboxylase, EC 4.1.1.3
   H+ + Oxaloacetate -> CO2 + Pyruvate  (cytosol)
   Genes: WP_030289200.1